One subsystem of Gemmobacter-aquarius (paromita98/RECONSTRUCTION-OF-GENOME-SCALE-METABOLIC-MODEL), a genome-scale metabolic model of Paragemmobacter aquarius: 29 reactions and 2 genes.

1. Succinyl-CoA:acetyl-CoA C-acyltransferase, EC 2.3.1.9, 2.3.1.16
   CoA + 3-Oxoadipyl-CoA -> Acetyl-CoA + Succinyl-CoA  (cytosol)

2. acetyl-CoA:propanoyl-CoA 2-C-acetyltransferase, EC 2.3.1.9, 2.3.1.16
   Acetyl-CoA + Propionyl-CoA <-> CoA + 2-Methylacetoacetyl-CoA  (cytosol)

3. butanoyl-CoA:acetyl-CoA C-butanoyltransferase, EC 2.3.1.9, 2.3.1.16
   Acetyl-CoA + Butyryl-CoA <-> CoA + 3-Oxohexanoyl-CoA  (cytosol)

4. Octanoyl-CoA:acetyl-CoA C-acyltransferase, EC 2.3.1.9, 2.3.1.16
   Acetyl-CoA + Octanoyl-CoA <-> CoA + 3-Oxodecanoyl-CoA  (cytosol)

5. myristoyl-CoA:acetylCoA C-myristoyltransferase, EC 2.3.1.9, 2.3.1.16
   Acetyl-CoA + Myristoyl-CoA <-> CoA + 3-Oxopalmitoyl-CoA  (cytosol)

6. Decanoyl-CoA:acetyl-CoA C-acyltransferase, EC 2.3.1.9, 2.3.1.16
   Acetyl-CoA + Decanoyl-CoA <-> CoA + 3-Oxododecanoyl-CoA  (cytosol)

7. Hexanoyl-CoA:acetyl-CoA C-acyltransferase, EC 2.3.1.9, 2.3.1.16
   Acetyl-CoA + Hexanoyl-CoA <-> CoA + 3-Oxooctanoyl-CoA  (cytosol)

8. rxn03796, EC 2.3.1.9, 2.3.1.16
   CoA + Benzoyl acetyl-CoA <-> H+ + Acetyl-CoA + Benzoyl-CoA  (cytosol)

9. Acyl-CoA:acetyl-CoA C-acyltransferase, EC 2.3.1.9, 2.3.1.16
   Acetyl-CoA + Acyl-CoA <-> CoA + 3-Oxoacyl-CoA  (cytosol)

10. Lauroyl-CoA:acetyl-CoA C-acyltransferase, EC 2.3.1.9, 2.3.1.16
   Acetyl-CoA + Lauroyl-CoA <-> CoA + 3-Oxotetradecanoyl-CoA  (cytosol)

11. rxn07681, EC 2.3.1.9, 2.3.1.16
   Acetyl-CoA + OPC6-CoA <-> CoA + 3-Oxo-OPC8-CoA  (cytosol)

12. rxn07685, EC 2.3.1.9, 2.3.1.16
   Acetyl-CoA + OPC4-CoA <-> CoA + 3-Oxo-OPC6-CoA  (cytosol)

13. rxn07689, EC 2.3.1.9, 2.3.1.16
   Acetyl-CoA + (+)-7-Isojasmonic acid CoA <-> CoA + 3-Oxo-OPC4-CoA  (cytosol)

14. rxn07727, EC 2.3.1.9, 2.3.1.16
   Acetyl-CoA + (4Z,7Z,10Z,13Z,16Z,19Z)-Docosahexaenoyl-CoA <-> CoA + (6Z,9Z,12Z,15Z,18Z,21Z)-3-Oxotetracosahexa-6,9,12,15,18,21-enoyl-CoA  (cytosol)

15. rxn07743, EC 2.3.1.9, 2.3.1.16
   Acetyl-CoA + (4Z,7Z,10Z,13Z,16Z)-Docosapentaenoyl-CoA <-> CoA + (6Z,9Z,12Z,15Z,18Z)-3-Oxotetracosapenta-6,9,12,15,18-enoyl-CoA  (cytosol)

16. 7-methyl-3-oxo-6-octenoyl-CoA:acetyl-CoA C-acyltransferase, EC 2.3.1.9, 2.3.1.16
   CoA + 7-Methyl-3-oxo-6-octenoyl-CoA <-> Acetyl-CoA + 5-Methylhex-4-enoyl-CoA  (cytosol)

17. 3-methylcrotonyl-CoA:acetyl-CoA C-acyltransferase, EC 2.3.1.9, 2.3.1.16
   CoA + 5-Methyl-3-oxo-4-hexenoyl-CoA <-> H+ + Acetyl-CoA + Dimethylacryloyl-CoA  (cytosol)

18. 3-cis-Dodecenoyl-CoA delta3-cis-delta2-trans-isomerase, EC 5.3.3.8
   (3Z)-Dodecenoyl-CoA <-> H+ + (2E)-Dodecenoyl-CoA  (cytosol)
   Genes: NZ_CP028918_1_3273665_3275830

19. cis,cis-3,6-Dodecadienoyl-CoA delta3-cis-delta2-trans-isomerase, EC 5.3.3.8
   cis,cis-3,6-Dodecadienoyl-CoA <-> trans,cis-Lauro-2,6-dienoyl-CoA  (cytosol)
   Genes: NZ_CP028918_1_3273665_3275830

20. acetyl-CoA C-acyltransferase, putative / 3-ketoacyl-CoA thiolase, putative, EC 2.3.1.9, 2.3.1.16
   CoA + 3alpha,7alpha-Dihydroxy-5beta-24-oxocholestanoyl-CoA -> Propionyl-CoA + Chenodeoxyglycocholoyl-CoA  (cytosol)

21. hexadecenoyl-coa cis-trans isomerization, EC 5.3.3.8
   Hexadecenoyl-CoA -> H+ + (2E)-Hexadecenoyl-CoA  (cytosol)
   Genes: NZ_CP028918_1_3273665_3275830

22. 3-ketoacyl-CoA thiolase, EC 2.3.1.9, 2.3.1.16
   CoA + 3-Oxostearoyl-CoA -> H+ + Acetyl-CoA + Palmitoyl-CoA  (cytosol)

23. acyl-CoA oxidase (hexadecanoyl-CoA), peroxisomal, EC 1.3.3.6
   O2 + Palmitoyl-CoA -> H2O2 + (2E)-Hexadecenoyl-CoA  (cytosol)
   Genes: NZ_CP028918_1_1458708_1457545

24. Octadecenoyl-coa cis-trans isomerization, EC 5.3.3.8
   Octadecenoyl-CoA -> (2E)-Octadecenoyl-CoA  (cytosol)
   Genes: NZ_CP028918_1_3273665_3275830

25. tetradecenoyl-coa cis-trans isomerization, EC 5.3.3.8
   Tetradecenoyl-CoA -> H+ + (2E)-Tetradecenoyl-CoA  (cytosol)
   Genes: NZ_CP028918_1_3273665_3275830

26. acyl-CoA oxidase (octadecanoyl-CoA), peroxisomal, EC 1.3.3.6
   H+ + O2 + strcoa -> H2O2 + (2E)-Octadecenoyl-CoA  (cytosol)
   Genes: NZ_CP028918_1_1458708_1457545

27. acyl-CoA oxidase, EC 1.3.3.6
   O2 + Myristoyl-CoA -> H2O2 + (2E)-Tetradecenoyl-CoA  (cytosol)
   Genes: NZ_CP028918_1_1458708_1457545

28. acyl-CoA oxidase (dodecanoyl-CoA), peroxisomal, EC 1.3.3.6
   O2 + Lauroyl-CoA -> H2O2 + (2E)-Dodecenoyl-CoA  (cytosol)
   Genes: NZ_CP028918_1_1458708_1457545

29. acyl-CoA oxidase (decanoyl-CoA), peroxisomal, EC 1.3.3.6
   O2 + Decanoyl-CoA -> H2O2 + (2E)-Decenoyl-CoA  (cytosol)
   Genes: NZ_CP028918_1_1458708_1457545

Subsystem: 9-cis, 11-trans-octadecadienoyl-CoA degradation (isomerase-dependent, yeast)